S-adenosylmethioninamine biosynthesis in Marininema mesophilum

Class: Amine and polyamine biosynthesis. Proteins placed by automatic annotation (unreviewed entries).

Sub-pathway: S-adenosylmethioninamine from S-adenosyl-L-methionine
Step 1 of 1: adenosylmethionine decarboxylase (EC 4.1.1.50). Genes: speH (SAMN05444487_10628, A0A1H2W6E5)
  S-adenosyl-L-methionine + H(+) = S-adenosyl 3-(methylsulfanyl)propylamine + CO2 [RHEA:15981]
